RAB GEFs exchange GTP for GDP on RABs

Organism: Canis familiaris
Source: Reactome R-CFA-8876198

Inferred computationally, by protein orthology, from the curated human pathway; names of forms and residue numbers follow that pathway's proteins.

PMID: 7957092, 8164745, 27246931, 25341920, 22251903, 19603039, 18532927, 21250943, 8349690, 8631982, 20466531, 23898197, 21330364, 8662963, 14574414, 1944536, 20512138, 16855591, 23303910, 7991565, 22694141, 25402849

Part of: Rab regulation of trafficking

Steps, following the curated links (steps without a link are placed after those that make their inputs):

(1) YWHAE dimer binds phosphorylated DENND1 proteins
Inputs: p-2S DENND1A, DENND1B + YWHAE dimer
Outputs: p-2S-DENND1A,B:YWHAE dimer
Location: cytosol
Where:
  p-2S DENND1A, DENND1B = any of phospho-DENND1A, phospho-DENND1B
  phospho-DENND1A: with O-phospho-L-serine at 536, O-phospho-L-serine at 538
  phospho-DENND1B: with 2 x O-phospho-L-serine
  YWHAE dimer = complex of 2 YWHAE
  p-2S-DENND1A,B:YWHAE dimer = complex of p-2S DENND1A, DENND1B, YWHAE dimer
PMID: 26055712, 23684622, 22762500
Next: step 2

(2) DENND1s exchange GTP for GDP on RAB35
Inputs: GTP [cytosol] + GGC-RAB35:GDP:GDIs,CHMs [cytosol]
Outputs: GDP [cytosol] + GDIs,CHMs [cytosol] + GGC-RAB35:GTP [recycling endosome membrane]
Catalyst: RAB35 GEFs [cytosol], guanyl-nucleotide exchange factor activity
Where:
  GGC-RAB35:GDP:GDIs,CHMs = complex of GDIs,CHMs, GGC-RAB35:GDP
  GDIs,CHMs = any of CHM, CHML, GDI1, GDI2
  GGC-RAB35:GDP = complex of GDP, GGC-RAB35
  GGC-RAB35: with S-geranylgeranyl-L-cysteine at 200, S-geranylgeranyl-L-cysteine at 201
  GGC-RAB35:GTP = complex of GGC-RAB35, GTP
  RAB35 GEFs = any of DENND1A, DENND1B, DENND1C, p-2S-DENND1A,B:YWHAE dimer
PMID: 27246931, 22762500, 22072793, 21706022, 20937701, 22065758, 21330364, 17562788, 20154091, 21951725, 23684622, 16950109, 20159556, 19729655, 21458671, 27329675, 18354496, 20404108

(3) p-ULK1 phosphorylates DENND3
Inputs: 2 ATP + DENND3
Outputs: phospho-DENND3 + 2 ADP
Location: cytosol
Catalyst: p-T180,S317,S467,S556,S638,T575-ULK1, protein serine/threonine kinase activity (EC 2.7.11.-)
Where:
  phospho-DENND3: with O-phospho-L-serine at 472, O-phospho-L-serine at 490
  p-T180,S317,S467,S556,S638,T575-ULK1: with O-phospho-L-threonine at 180, O-phospho-L-serine at 317, O-phospho-L-serine at 467, O-phospho-L-serine at 556, O-phospho-L-threonine at 575, O-phospho-L-serine at 638
PMID: 21718402, 23295650, 25925668, 26177209, 20937701, 23147242, 24719330, 23478338, 26434594
Follows, from another pathway: Thr-180 of ULK1 is phosphorylated (in Macroautophagy)
Next: step 4

(4) DENND3 exchanges GTP for GDP on RAB12
Inputs: GCC-RAB12:GDP:GDIs,CHMs [cytosol] + GTP [cytosol]
Outputs: GGC-RAB12:GTP [recycling endosome membrane] + GDP [cytosol] + GDIs,CHMs [cytosol]
Catalyst: DENND3 [cytosol], guanyl-nucleotide exchange factor activity
Where:
  GCC-RAB12:GDP:GDIs,CHMs = complex of GDIs,CHMs, GGC-RAB12:GDP
  GGC-RAB12:GDP = complex of GDP, GGC-RAB12
  GGC-RAB12: with S-geranylgeranyl-L-cysteine at 243, S-geranylgeranyl-L-cysteine at 244
  GGC-RAB12:GTP = complex of GGC-RAB12, GTP
  DENND3 = any of phospho-DENND3, DENND3
PMID: 21718402, 23357852, 25925668, 27246931, 25341920, 26177209, 20937701, 24719330, 23478338, 26434594

(5) MADD exchanges GTP for GDP on RAB27
Inputs: GGC-RAB27:GDP:GDIs,CHMs [cytosol] + GTP [cytosol]
Outputs: GDP [cytosol] + GDIs,CHMs [cytosol] + GGC-RAB27A:GTP [melanosome membrane]
Catalyst: MADD(1-1587) [cytosol], guanyl-nucleotide exchange factor activity
Where:
  GGC-RAB27:GDP:GDIs,CHMs = complex of GDIs,CHMs, GGC-RAB27A:GDP
  GGC-RAB27A:GDP = complex of GGC-RAB27A, GDP
  GGC-RAB27A: with S-geranylgeranyl-L-cysteine at 219, S-geranylgeranyl-L-cysteine at 221
  GGC-RAB27A:GTP = complex of GGC-RAB27A, GTP
PMID: 16880209, 21554507, 20937701, 16571673, 18559336, 23678941

(6) RAB5 GEFs exchange GTP for GDP on RAB5
Inputs: GGC-RAB5:GDP:GDIs,CHMs [cytosol] + GTP [cytosol]
Outputs: GDP [cytosol] + GGC-RAB5:GTP [early endosome membrane] + GDIs,CHMs [cytosol]
Catalyst: RAB5 GEFs [cytosol], guanyl-nucleotide exchange factor activity
Where:
  GGC-RAB5:GDP:GDIs,CHMs = complex of GDIs,CHMs, GGC-RAB5:GDP
  GGC-RAB5:GDP = complex of GGC-RAB5, GDP
  GGC-RAB5 = any of GGC-RAB5A, GGC-RAB5B, GGC-RAB5C
  GGC-RAB5A: with S-geranylgeranyl-L-cysteine at 212, S-geranylgeranyl-L-cysteine at 213
  GGC-RAB5B: with S-geranylgeranyl-L-cysteine at 212, S-geranylgeranyl-L-cysteine at 213
  GGC-RAB5C: with S-geranylgeranyl-L-cysteine at 213, S-geranylgeranyl-L-cysteine at 214
  GGC-RAB5:GTP = complex of GGC-RAB5, GTP
  RAB5 GEFs = any of GAPVD1, RIN1, RIN2, RIN3, ALS2 dimer, ALS2CL dimer, RABGEF1, RINL
  ALS2 dimer = complex of 2 ALS2
  ALS2CL dimer = complex of 2 ALS2CL
PMID: 22622570, 2115402, 1516130, 27246931, 12972505, 25341920, 15247254, 15388334, 9323142, 1900457, 21445324, 21586568, 16410077, 11703925, 12427552, 17239822, 10818110

(7) TRAPPC complexes exchange GTP for GDP on RAB1
Inputs: GGC-RAB1:GDP:GDIs,CHMs [cytosol] + GTP [cytosol]
Outputs: GDP [cytosol] + GDIs,CHMs [cytosol] + GGC-RAB1:GTP [transport vesicle membrane]
Catalyst: TRAPPCs [cytosol], guanyl-nucleotide exchange factor activity
Where:
  GGC-RAB1:GDP:GDIs,CHMs = complex of GGC-RAB1:GDP, GDIs,CHMs
  GGC-RAB1:GDP = any of GGC-RAB1A:GDP, GGC-RAB1B:GDP
  GGC-RAB1A:GDP = complex of GDP, GGC-RAB1A
  GGC-RAB1A: with S-geranylgeranyl-L-cysteine at 204, S-geranylgeranyl-L-cysteine at 205
  GGC-RAB1B:GDP = complex of GDP, A0A8I3NKE3 {S-geranylgeranyl-L-cysteine at 200, S-geranylgeranyl-L-cysteine at 201}
  GGC-RAB1:GTP = any of GGC-RAB1A:GTP, GGC-RAB1B:GTP
  GGC-RAB1A:GTP = complex of GGC-RAB1A, GTP
  GGC-RAB1B:GTP = complex of A0A8I3NKE3 {S-geranylgeranyl-L-cysteine at 200, S-geranylgeranyl-L-cysteine at 201}, GTP
  TRAPPCs = any of TRAPPCII, TRAPPCIII
  TRAPPCII = complex of TRAPPC6A, TRAPPC10, TRAPPC3, Ghost homologue of TRAPPC4, TRAPPC6B, TRAPPC1, TRAPPC2, TRAPPC2L, TRAPPC9, Ghost homologue of TRAPPC5
  TRAPPCIII = complex of Ghost homologue of TRAPPC4, TRAPPC6B, TRAPPC2, TRAPPC2L, TRAPPC11, TRAPPC6A, TRAPPC8, TRAPPC10, TRAPPC3, TRAPPC1, TRAPPC12, TRAPPC9, Ghost homologue of TRAPPC5, TRAPPC13
PMID: 23176493, 27246931, 21532587, 24917561, 11038176, 25341920, 22013193, 23378591, 19656848, 17287728, 18585354, 27041585

(8) HPS1:HPS4 exchange GTP for GDP on RAB32 and RAB38
Inputs: RAB32,RAB38:GDP:GDIs,CHMs [cytosol] + GTP [cytosol]
Outputs: GDP [cytosol] + RAB32,RAB38:GTP [melanosome membrane] + GDIs,CHMs [cytosol]
Catalyst: HPS1:HPS4 [cytosol], guanyl-nucleotide exchange factor activity
Where:
  RAB32,RAB38:GDP:GDIs,CHMs = complex of GDIs,CHMs, RAB32,RAB38:GDP
  RAB32,RAB38:GDP = complex of GDP, GGC-RAB38
  GGC-RAB38: with S-geranylgeranyl-L-cysteine at 208
  RAB32,RAB38:GTP = complex of GGC-RAB38, GTP
  HPS1:HPS4 = complex of HPS4, HPS1
PMID: 23084991, 27246931, 17043139, 22511774, 22171327, 23247405, 11917121, 19403694, 21187289, 17671165, 18477474

(9) DENND4s exchange GTP for GDP on RAB10
Inputs: GGC-RAB10:GDP:GDIs,CHMs [cytosol] + GTP [cytosol]
Outputs: GDP [cytosol] + GDIs,CHMs [cytosol] + GGC-RAB10:GTP [cytoplasmic vesicle membrane]
Catalyst: DENND4s [cytosol], guanyl-nucleotide exchange factor activity
Where:
  GGC-RAB10:GDP:GDIs,CHMs = complex of GDIs,CHMs, GGC-RAB10:GDP
  GGC-RAB10:GDP = complex of GDP, GGC-RAB10
  GGC-RAB10: with S-geranylgeranyl-L-cysteine at 199, S-geranylgeranyl-L-cysteine at 200
  GGC-RAB10:GTP = complex of GGC-RAB10, GTP
  DENND4s = any of DENND4A, DENND4B, DENND4C
PMID: 23263280, 16641372, 22908308, 27246931, 7688123, 25341920, 18076383, 20937701, 17132146, 23713133

(10) RAB3GAP1:RAB3GAP2 exchanges GTP for GDP on RAB18
Inputs: GGC-RAB18:GDP:GDIs,CHMs [cytosol] + GTP [cytosol]
Outputs: GDP [cytosol] + GDIs,CHMs [cytosol] + GGC-RAB18:GTP [endoplasmic reticulum membrane]
Catalyst: RAB3GAP1:RAB3GAP2 [cytosol], guanyl-nucleotide exchange factor activity
Where:
  GGC-RAB18:GDP:GDIs,CHMs = complex of GDIs,CHMs, GGC-RAB18:GDP
  GGC-RAB18:GDP = complex of GDP, GGC-RAB18
  GGC-RAB18: with S-geranylgeranyl-L-cysteine at 203
  GGC-RAB18:GTP = complex of GTP, GGC-RAB18
  RAB3GAP1:RAB3GAP2 = complex of RAB3GAP2, RAB3GAP1(2-981)
PMID: 9733780, 15914536, 24891604, 23333653, 9030515, 16207721, 23176487, 18664496, 23420520, 17488286

(11) RAB3 GEFs exchange GTP for GDP on RAB3A
Inputs: GGC-RAB3A:GDP:GDIs,CHMs [cytosol] + GTP [cytosol]
Outputs: GGC-RAB3A:GTP [secretory granule membrane] + GDP [cytosol] + GDIs,CHMs [cytosol]
Catalyst: RAB3 GEFs [cytosol], guanyl-nucleotide exchange factor activity
Where:
  GGC-RAB3A:GDP:GDIs,CHMs = complex of GGC-RAB3A:GDP, GDIs,CHMs
  GGC-RAB3A:GDP = complex of GDP, GGC-RAB3A
  GGC-RAB3A: with S-geranylgeranyl-L-cysteine at 218, S-geranylgeranyl-L-cysteine at 220
  GGC-RAB3A:GTP = complex of GGC-RAB3A, GTP
  RAB3 GEFs = any of RAB3IL1, MADD(1-1587)
PMID: 11516400, 8144603, 12244319, 9136770, 27246931, 7911226, 25341920, 20937701, 16571673, 1845915, 9020086, 21776405

(12) MON1:CCZ1 exchanges GTP for GDP on RAB7
Inputs: GGC-RAB7:GDP:GDIs,CHMs [cytosol] + GTP [cytosol]
Outputs: GDP [cytosol] + GDIs,CHMs [cytosol] + GGC-RAB7:GTP [lysosomal membrane]
Catalyst: MON1:CCZ1 [cytosol], guanyl-nucleotide exchange factor activity
Where:
  GGC-RAB7:GDP:GDIs,CHMs = complex of GGC-RAB7:GDP, GDIs,CHMs
  GGC-RAB7:GDP = complex of GDP, GGC-RAB7
  GGC-RAB7 = any of GGC-RAB7A, GGC-RAB7B
  GGC-RAB7A: with S-geranylgeranyl-L-cysteine at 205, S-geranylgeranyl-L-cysteine at 221
  GGC-RAB7B: with S-geranylgeranyl-L-cysteine at 198, S-geranylgeranyl-L-cysteine at 199
  GGC-RAB7:GTP = complex of GGC-RAB7, GTP
  MON1:CCZ1 = complex of MON1, CCZ1
  MON1 = any of MON1A, MON1B
PMID: 2115402, 23351085, 20434987, 23084991, 27246931, 11179213, 25341920, 12944476, 20851765, 9020161, 21683469, 23645161, 8522602, 20305638, 15138286, 23220125, 20797862, 12364329

(13) RAB9 GEFs exchange GTP for GDP on RAB9
Inputs: GGC-RAB9:GDP:GDIs,CHMs [cytosol] + GTP [cytosol]
Outputs: GGC-RAB9:GTP [trans-Golgi network membrane] + GDP [cytosol] + GDIs,CHMs [cytosol]
Catalyst: RAB9 GEFs [cytosol], guanyl-nucleotide exchange factor activity
Where:
  GGC-RAB9:GDP:GDIs,CHMs = complex of GDIs,CHMs, GGC-RAB9:GDP
  GGC-RAB9:GDP = complex of GDP, GGC-RAB9
  GGC-RAB9 = any of GGC-RAB9A, GGC-RAB9B
  GGC-RAB9A: with S-geranylgeranyl-L-cysteine at 200, S-geranylgeranyl-L-cysteine at 201
  GGC-RAB9B: with S-geranylgeranyl-L-cysteine at 200, S-geranylgeranyl-L-cysteine at 201
  GGC-RAB9:GTP = complex of GGC-RAB9, GTP
  RAB9 GEFs = any of DENND2A, DENND2B, DENND2C, DENND2D
PMID: 18367545, 21421921, 25343031, 19620288, 27246931, 25341920, 9590177, 20937701, 19490898

(14) RAB13 GEFs exchange GTP for GDP on RAB13
Inputs: GGC-RAB13:GDP:GDIs,CHMs [cytosol] + GTP [cytosol]
Outputs: GDP [cytosol] + GGC-RAB13:GTP [cell junction] + GDIs,CHMs [cytosol]
Catalyst: RAB13 GEFs [cytosol], guanyl-nucleotide exchange factor activity
Where:
  GGC-RAB13:GDP:GDIs,CHMs = complex of GDIs,CHMs, GGC-RAB13:GDP
  GGC-RAB13:GDP = complex of GDP, GGC-RAB13
  GGC-RAB13: with S-geranylgeranyl-L-cysteine at 200
  GGC-RAB13:GTP = complex of GTP, GGC-RAB13
  RAB13 GEFs = any of DENND2B, DENND1C
PMID: 24967941, 25074980, 15528189, 27246931, 25713415, 27044746, 22072793, 25341920, 21041651, 16373702, 20937701, 26538022, 18094055, 20008558, 18779367, 12058051, 16525024, 15096524

Participating genes (63): A0A8I3MRW6, A0A8I3NKE3, ALS2, ALS2CL, CCZ1, CHM, CHML, DENND1A, DENND1B, DENND1C, DENND2A, DENND2B, DENND2C, DENND2D, DENND3, DENND4A, DENND4B, DENND4C, GAPVD1, GDI1, GDI2, HPS1, HPS4, MADD, MON1A, MON1B, RAB10, RAB13, RAB18, RAB1A, RAB27A, RAB35, RAB38, RAB3A, RAB3GAP1, RAB3GAP2, RAB3IL1, RAB5A, RAB5B, RAB5C, RAB7A, RAB7B, RAB9A, RAB9B, RABGEF1, RIN1, RIN2, RIN3, RINL, TRAPPC1, TRAPPC10, TRAPPC11, TRAPPC12, TRAPPC13, TRAPPC2, TRAPPC2L, TRAPPC3, TRAPPC6A, TRAPPC6B, TRAPPC8, TRAPPC9, ULK1, YWHAE